# Lipoic acid metabolism - Comamonas antarctica
KEGG pathway aant00785
Organism: Comamonas antarctica (Prokaryotes > Bacteria > Betaproteobacteria > Comamonas)
Genes are placed on KEGG's reference pathway by orthology. The organism may not use every step.
Class: Metabolism > Metabolism of cofactors and vitamins

[Pyruvate oxidation, pyruvate => acetyl-CoA (module M00307, complete in this genome)]
Step 1: Pyruvate + Thiamin diphosphate => 2-(alpha-Hydroxyethyl)thiamine diphosphate. Pyruvate + Thiamin diphosphate <=> 2-(alpha-Hydroxyethyl)thiamine diphosphate + CO2 (R00014, EC 1.2.4.1). Catalysed by pyruvate dehydrogenase E1 component: aceE (HUK68_09130).
Step 2: 2-(alpha-Hydroxyethyl)thiamine diphosphate + Enzyme N6-(lipoyl)lysine <=> [Dihydrolipoyllysine-residue acetyltransferase] S-acetyldihydrolipoyllysine + Thiamin diphosphate (R03270, EC 1.2.4.1). Catalysed by pyruvate dehydrogenase E1 component: aceE.
Step 3: [Dihydrolipoyllysine-residue acetyltransferase] S-acetyldihydrolipoyllysine => Acetyl-CoA + Enzyme N6-(dihydrolipoyl)lysine. Acetyl-CoA + Enzyme N6-(dihydrolipoyl)lysine <=> CoA + [Dihydrolipoyllysine-residue acetyltransferase] S-acetyldihydrolipoyllysine (R02569, EC 2.3.1.12). Catalysed by pyruvate dehydrogenase E2 component (dihydrolipoyllysine-residue acetyltransferase): aceF (HUK68_09135), HUK68_11400.
- Alternative to steps 1-3: Pyruvate => Acetyl-CoA. Pyruvate + CoA + NAD+ <=> Acetyl-CoA + CO2 + NADH + H+ (R00209, EC 1.2.1.104). Catalysed by pyruvate dehydrogenase E1 component: aceE; dihydrolipoyl dehydrogenase: lpdA (HUK68_08555), HUK68_08805, lpdA (HUK68_09140); pyruvate dehydrogenase E2 component (dihydrolipoyllysine-residue acetyltransferase): aceF, HUK68_11400.
Step 4: Enzyme N6-(dihydrolipoyl)lysine <=> Enzyme N6-(lipoyl)lysine. Enzyme N6-(dihydrolipoyl)lysine + NAD+ <=> Enzyme N6-(lipoyl)lysine + NADH + H+ (R07618, EC 1.8.1.4). Catalysed by dihydrolipoyl dehydrogenase: lpdA, HUK68_08805.

[Lipoic acid biosynthesis, plants and bacteria, octanoyl-ACP => dihydrolipoyl-E2/H (module M00881, complete in this genome)]
Step 1: Octanoyl-[acp] => [Lipoyl-carrier protein E2]-N6-octanoyl-L-lysine. Octanoyl-[acp] + Lipoyl-carrier protein E2 <=> [Lipoyl-carrier protein E2]-N6-octanoyl-L-lysine + Acyl-carrier protein (R12427, EC 2.3.1.181). Catalysed by lipoyl(octanoyl) transferase: lipB (HUK68_17930).
Step 2: [Lipoyl-carrier protein E2]-N6-octanoyl-L-lysine => Enzyme N6-(dihydrolipoyl)lysine. [Lipoyl-carrier protein E2]-N6-octanoyl-L-lysine + [Fe-S] cluster scaffold protein carrying a [4Fe-4S]2+ cluster + 2 S-Adenosyl-L-methionine + 2 Reduced [2Fe-2S] ferredoxin + 8 H+ <=> Enzyme N6-(dihydrolipoyl)lysine + [Fe-S] cluster scaffold protein + 2 Hydrogen sulfide + 4 Fe2+ + 2 L-Methionine + 2 5'-Deoxyadenosine + 2 Oxidized [2Fe-2S] ferredoxin (R12423, EC 2.8.1.8). Catalysed by lipoyl synthase: lipA (HUK68_17935).
Step 3: From the substrate of step 1: Octanoyl-[acp] => [Glycine cleavage system H]-N6-octanoyl-L-lysine. Octanoyl-[acp] + Glycine cleavage system H <=> [Glycine cleavage system H]-N6-octanoyl-L-lysine + Acyl-carrier protein (R12428, EC 2.3.1.181). Catalysed by lipoyl(octanoyl) transferase: lipB.
Step 4: [Glycine cleavage system H]-N6-octanoyl-L-lysine => Dihydrolipoylprotein. [Glycine cleavage system H]-N6-octanoyl-L-lysine + [Fe-S] cluster scaffold protein carrying a [4Fe-4S]2+ cluster + 2 S-Adenosyl-L-methionine + 2 Reduced [2Fe-2S] ferredoxin + 8 H+ <=> Dihydrolipoylprotein + [Fe-S] cluster scaffold protein + 2 Hydrogen sulfide + 4 Fe2+ + 2 L-Methionine + 2 5'-Deoxyadenosine + 2 Oxidized [2Fe-2S] ferredoxin (R12424, EC 2.8.1.8). Catalysed by lipoyl synthase: lipA.

[Glycine cleavage system (module M00621, complete in this genome)]
Step 1: Glycine + Lipoylprotein <=> [Protein]-S8-aminomethyldihydrolipoyllysine + CO2 (R03425, EC 1.4.4.2). Catalysed by glycine cleavage system P protein (glycine dehydrogenase): gcvP (HUK68_10565).
Step 2: [Protein]-S8-aminomethyldihydrolipoyllysine + Tetrahydrofolate <=> Dihydrolipoylprotein + 5,10-Methylenetetrahydrofolate + Ammonia (R04125, EC 2.1.2.10). Catalysed by glycine cleavage system T protein (aminomethyltransferase): gcvT (HUK68_10555).
Step 3: Dihydrolipoylprotein <=> Lipoylprotein. Dihydrolipoylprotein + NAD+ <=> Lipoylprotein + NADH + H+ (R03815, EC 1.8.1.4). Catalysed by dihydrolipoyl dehydrogenase: lpdA, HUK68_08805.
Step 4: From the substrate of step 2: Glycine + Tetrahydrofolate => Ammonia + 5,10-Methylenetetrahydrofolate. Glycine + Tetrahydrofolate + NAD+ <=> 5,10-Methylenetetrahydrofolate + Ammonia + CO2 + NADH + H+ (R01221, EC 1.4.1.27). Catalysed by glycine cleavage system P protein (glycine dehydrogenase): gcvP; dihydrolipoyl dehydrogenase: lpdA, HUK68_08805; glycine cleavage system T protein (aminomethyltransferase): gcvT; glycine cleavage system H protein: gcvH (HUK68_10560).

[Further reactions]
- 2-Oxoglutarate + Thiamin diphosphate => 3-Carboxy-1-hydroxypropyl-ThPP. 2-Oxoglutarate + Thiamin diphosphate <=> 3-Carboxy-1-hydroxypropyl-ThPP + CO2 (R00621, EC 1.2.4.2). Catalysed by 2-oxoglutarate dehydrogenase E1 component: HUK68_08545.
- 3-Carboxy-1-hydroxypropyl-ThPP + Enzyme N6-(lipoyl)lysine <=> [Dihydrolipoyllysine-residue succinyltransferase] S-succinyldihydrolipoyllysine + Thiamin diphosphate (R03316, EC 1.2.4.2). Catalysed by 2-oxoglutarate dehydrogenase E1 component: HUK68_08545.
- [Dihydrolipoyllysine-residue succinyltransferase] S-glutaryldihydrolipoyllysine => Enzyme N6-(dihydrolipoyl)lysine + Glutaryl-CoA. Glutaryl-CoA + Enzyme N6-(dihydrolipoyl)lysine <=> CoA + [Dihydrolipoyllysine-residue succinyltransferase] S-glutaryldihydrolipoyllysine (R02571, EC 2.3.1.61). Catalysed by 2-oxoglutarate dehydrogenase E2 component (dihydrolipoamide succinyltransferase): odhB (HUK68_08550).
- [Dihydrolipoyllysine-residue succinyltransferase] S-succinyldihydrolipoyllysine => Succinyl-CoA + Enzyme N6-(dihydrolipoyl)lysine. Succinyl-CoA + Enzyme N6-(dihydrolipoyl)lysine <=> CoA + [Dihydrolipoyllysine-residue succinyltransferase] S-succinyldihydrolipoyllysine (R02570, EC 2.3.1.61). Catalysed by 2-oxoglutarate dehydrogenase E2 component (dihydrolipoamide succinyltransferase): odhB.

[Modules complete in this genome]
- Glycine cleavage system (M00621)
- Pyruvate oxidation, pyruvate => acetyl-CoA (M00307)
- Lipoic acid biosynthesis, plants and bacteria, octanoyl-ACP => dihydrolipoyl-E2/H (M00881)
